Organism: Pseudonocardia sediminis. Proteins placed by automatic annotation (unreviewed entries).

Member: coproporphyrinogen III oxidase (coproporphyrin-forming) (EC 1.3.3.15). Genes: EV383_2143 (A0A4Q7UYM1)
  coproporphyrinogen III + 3 O2 = coproporphyrin III + 3 H2O2 [RHEA:43436]
Member: coproporphyrin ferrochelatase (EC 4.99.1.9). Genes: cpfC (EV383_3182, A0A4V2FQY5)
  Fe-coproporphyrin III + 2 H(+) = coproporphyrin III + Fe(2+) [RHEA:49572]

Pathway: protoheme biosynthesis (porphyrin-containing compound metabolism) in Pseudonocardia sediminis.
